Riboflavin biosynthesis in Haloarcula japonica DSM 6131

Class: Cofactor biosynthesis. Proteins placed by automatic annotation (unreviewed entries).

Sub-pathway: 2-hydroxy-3-oxobutyl phosphate from D-ribulose 5-phosphate
Step 1 of 1: 3,4-dihydroxy-2-butanone-4-phosphate synthase (EC 4.1.99.12). Genes: C444_21256 (M0L1P4), C444_16488 (M0LAJ7)
  D-ribulose 5-phosphate = (2S)-2-hydroxy-3-oxobutyl phosphate + formate + H(+) [RHEA:18457]

Sub-pathway: riboflavin from 2-hydroxy-3-oxobutyl phosphate and 5-amino-6-(D-ribitylamino)uracil
Step 1 of 2: 6,7-dimethyl-8-ribityllumazine synthase (EC 2.5.1.78). Genes: ribH (C444_06526, M0LH55)
  (2S)-2-hydroxy-3-oxobutyl phosphate + 5-amino-6-(D-ribitylamino)uracil = 6,7-dimethyl-8-(1-D-ribityl)lumazine + phosphate + 2 H2O + H(+) [RHEA:26152]

Not placed at a step:
Member: 2,5-diamino-6-(ribosylamino)-4(3H)-pyrimidinone 5'-phosphate reductase (EC 1.1.1.302). Genes: C444_09475 (M0LE27)
  2,5-diamino-6-(1-D-ribitylamino)pyrimidin-4(3H)-one 5'-phosphate + NADP(+) = 2,5-diamino-6-(1-D-ribosylamino)pyrimidin-4(3H)-one 5'-phosphate + NADPH + H(+) [RHEA:27278]
  2,5-diamino-6-(1-D-ribitylamino)pyrimidin-4(3H)-one 5'-phosphate + NAD(+) = 2,5-diamino-6-(1-D-ribosylamino)pyrimidin-4(3H)-one 5'-phosphate + NADH + H(+) [RHEA:27274]
